eciYali (ecModels, model): Peroxisome
Organism: Yarrowia lipolytica CLIB122
143 reactions and 23 genes.

1. fatty acyl-CoA transport via ABC system (C12:0) (y002219)
   ATP [cytoplasm] + H2O [cytoplasm] + lauroyl-CoA [cytoplasm] → ADP [cytoplasm] + H+ [cytoplasm] + lauroyl-CoA [peroxisome] + phosphate [cytoplasm]
   Genes: YALI0D04246g and YALI0A06655g
   Note: Reaction included due to orthology with S. cerevisiae gene, added by getModelFromHomology

2. fatty-acid--CoA ligase (dodecanoate) (reversible) (y000400_REV), EC 6.2.1.3
   AMP + lauroyl-CoA + diphosphate → ATP + CoA + laurate  (peroxisome)
   Genes: YALI0E16016g
   Note: Reaction included due to orthology with S. cerevisiae gene

3. fatty-acid--CoA ligase (dodecanoate) (y000400), EC 6.2.1.3
   ATP + CoA + laurate → AMP + lauroyl-CoA + diphosphate  (peroxisome)
   Genes: YALI0E16016g
   Note: Reaction included due to orthology with S. cerevisiae gene

4. acyl-CoA oxidase (dodecanoyl-CoA) (No1) (y000121No1)
   lauroyl-CoA [peroxisome] + oxygen [peroxisome] + 3.2337e-05 prot_O74936 [cytoplasm] → hydrogen peroxide [peroxisome] + trans-dodec-2-enoyl-CoA [peroxisome]
   Genes: YALI0D24750g

5. fatty acyl-CoA transport via ABC system (C14:0) (y002220)
   ATP [cytoplasm] + H2O [cytoplasm] + myristoyl-CoA [cytoplasm] → ADP [cytoplasm] + H+ [cytoplasm] + myristoyl-CoA [peroxisome] + phosphate [cytoplasm]
   Genes: YALI0D04246g and YALI0A06655g
   Note: Reaction included due to orthology with S. cerevisiae gene, added by getModelFromHomology

6. fatty-acid--CoA ligase (tetradecanoate) (reversible) (y000412_REV), EC 6.2.1.3
   AMP + myristoyl-CoA + diphosphate → ATP + CoA + myristate  (peroxisome)
   Genes: YALI0E16016g
   Note: Reaction included due to orthology with S. cerevisiae gene

7. fatty-acid--CoA ligase (tetradecanoate) (y000412), EC 6.2.1.3
   ATP + CoA + myristate → AMP + myristoyl-CoA + diphosphate  (peroxisome)
   Genes: YALI0E16016g
   Note: Reaction included due to orthology with S. cerevisiae gene

8. acyl-CoA oxidase (tetradecanoyl-CoA) (No1) (y000125No1)
   myristoyl-CoA [peroxisome] + oxygen [peroxisome] + 3.2337e-05 prot_O74936 [cytoplasm] → hydrogen peroxide [peroxisome] + trans-tetradec-2-enoyl-CoA [peroxisome]
   Genes: YALI0D24750g

9. fatty acyl-CoA transport via ABC system (C16:0) (y002221)
   ATP [cytoplasm] + H2O [cytoplasm] + palmitoyl-CoA [cytoplasm] → ADP [cytoplasm] + H+ [cytoplasm] + palmitoyl-CoA [peroxisome] + phosphate [cytoplasm]
   Genes: YALI0D04246g and YALI0A06655g
   Note: Reaction included due to orthology with S. cerevisiae gene, added by getModelFromHomology

10. fatty-acid--CoA ligase (hexadecanoate) (reversible) (y000402_REV), EC 6.2.1.3
   AMP + palmitoyl-CoA + diphosphate → ATP + CoA + palmitate  (peroxisome)
   Genes: YALI0E16016g
   Note: Reaction included due to orthology with S. cerevisiae gene

11. fatty-acid--CoA ligase (hexadecanoate) (y000402), EC 6.2.1.3
   ATP + CoA + palmitate → AMP + palmitoyl-CoA + diphosphate  (peroxisome)
   Genes: YALI0E16016g
   Note: Reaction included due to orthology with S. cerevisiae gene

12. acyl-CoA oxidase (hexadecanoyl-CoA) (No1) (y000123No1)
   oxygen [peroxisome] + palmitoyl-CoA [peroxisome] + 3.5613e-06 prot_O74936 [cytoplasm] → hexadec-2-enoyl-CoA [peroxisome] + hydrogen peroxide [peroxisome]
   Genes: YALI0D24750g

13. fatty acyl-CoA transport via ABC system (C16:1) (y002222)
   ATP [cytoplasm] + H2O [cytoplasm] + palmitoleoyl-CoA [cytoplasm] → ADP [cytoplasm] + H+ [cytoplasm] + phosphate [cytoplasm] + palmitoleoyl-CoA [peroxisome]
   Genes: YALI0D04246g and YALI0A06655g
   Note: Reaction included due to orthology with S. cerevisiae gene, added by getModelFromHomology

14. acyl-CoA oxidase (palmitoleoyl-CoA) (arm) (arm_y002242)
   oxygen + palmitoleoyl-CoA → pmet_y002242  (peroxisome)
   Genes: YALI0E32835g or YALI0E06567g or YALI0D24750g or YALI0C23859g or YALI0E27654g or YALI0F10857g

15. acyl-CoA oxidase (palmitoleoyl-CoA) (No1) (y002242No1)
   3.2337e-05 prot_O74934 [cytoplasm] + pmet_y002242 [peroxisome] → hydrogen peroxide [peroxisome] + trans-2,cis-9-hexadecadienoyl-CoA [peroxisome]
   Genes: YALI0E32835g

16. acyl-CoA oxidase (palmitoleoyl-CoA) (No2) (y002242No2)
   3.2337e-05 prot_O74936 [cytoplasm] + pmet_y002242 [peroxisome] → hydrogen peroxide [peroxisome] + trans-2,cis-9-hexadecadienoyl-CoA [peroxisome]
   Genes: YALI0D24750g

17. acyl-CoA oxidase (palmitoleoyl-CoA) (No3) (y002242No3)
   3.2337e-05 prot_O74935 [cytoplasm] + pmet_y002242 [peroxisome] → hydrogen peroxide [peroxisome] + trans-2,cis-9-hexadecadienoyl-CoA [peroxisome]

18. fatty acyl-CoA transport via ABC system (C18:0) (y002223)
   ATP [cytoplasm] + H2O [cytoplasm] + stearoyl-CoA [cytoplasm] → ADP [cytoplasm] + H+ [cytoplasm] + phosphate [cytoplasm] + stearoyl-CoA [peroxisome]
   Genes: YALI0D04246g and YALI0A06655g
   Note: Reaction included due to orthology with S. cerevisiae gene, added by getModelFromHomology

19. acyl-CoA oxidase (octadecanoyl-CoA) (No1) (y000124No1)
   oxygen [peroxisome] + stearoyl-CoA [peroxisome] + 3.2337e-05 prot_O74936 [cytoplasm] → hydrogen peroxide [peroxisome] + trans-octadec-2-enoyl-CoA [peroxisome]
   Genes: YALI0D24750g

20. fatty acyl-CoA transport via ABC system (C18:1) (y002224)
   ATP [cytoplasm] + H2O [cytoplasm] + oleoyl-CoA [cytoplasm] → ADP [cytoplasm] + H+ [cytoplasm] + oleoyl-CoA [peroxisome] + phosphate [cytoplasm]
   Genes: YALI0D04246g and YALI0A06655g
   Note: Reaction included due to orthology with S. cerevisiae gene, added by getModelFromHomology

21. acyl-CoA oxidase (oleoyl-CoA) (arm) (arm_y002245)
   oleoyl-CoA + oxygen → pmet_y002245  (peroxisome)
   Genes: YALI0E32835g or YALI0E06567g or YALI0D24750g or YALI0C23859g or YALI0E27654g or YALI0F10857g

22. acyl-CoA oxidase (oleoyl-CoA) (No1) (y002245No1)
   3.2337e-05 prot_O74934 [cytoplasm] + pmet_y002245 [peroxisome] → hydrogen peroxide [peroxisome] + trans-2,cis-9-octadecadienoyl-CoA [peroxisome]
   Genes: YALI0E32835g

23. acyl-CoA oxidase (oleoyl-CoA) (No2) (y002245No2)
   3.2337e-05 prot_O74936 [cytoplasm] + pmet_y002245 [peroxisome] → hydrogen peroxide [peroxisome] + trans-2,cis-9-octadecadienoyl-CoA [peroxisome]
   Genes: YALI0D24750g

24. acyl-CoA oxidase (oleoyl-CoA) (No3) (y002245No3)
   3.2337e-05 prot_O74935 [cytoplasm] + pmet_y002245 [peroxisome] → hydrogen peroxide [peroxisome] + trans-2,cis-9-octadecadienoyl-CoA [peroxisome]

25. fatty acyl-CoA transport via ABC system (C20:0) (y002225)
   ATP [cytoplasm] + H2O [cytoplasm] + icosanoyl-CoA [cytoplasm] → ADP [cytoplasm] + H+ [cytoplasm] + phosphate [cytoplasm] + icosanoyl-CoA [peroxisome]
   Genes: YALI0D04246g and YALI0A06655g
   Note: Reaction included due to orthology with S. cerevisiae gene, added by getModelFromHomology

26. acyl-CoA oxidase (icosanoyl-CoA) (arm) (arm_y002239)
   oxygen + icosanoyl-CoA → pmet_y002239  (peroxisome)
   Genes: YALI0E32835g or YALI0E06567g or YALI0D24750g or YALI0C23859g or YALI0E27654g or YALI0F10857g

27. acyl-CoA oxidase (icosanoyl-CoA) (No1) (y002239No1)
   3.2337e-05 prot_O74934 [cytoplasm] + pmet_y002239 [peroxisome] → hydrogen peroxide [peroxisome] + trans-icos-2-enoyl-CoA [peroxisome]
   Genes: YALI0E32835g

28. acyl-CoA oxidase (icosanoyl-CoA) (No2) (y002239No2)
   3.2337e-05 prot_O74936 [cytoplasm] + pmet_y002239 [peroxisome] → hydrogen peroxide [peroxisome] + trans-icos-2-enoyl-CoA [peroxisome]
   Genes: YALI0D24750g

29. acyl-CoA oxidase (icosanoyl-CoA) (No3) (y002239No3)
   3.2337e-05 prot_O74935 [cytoplasm] + pmet_y002239 [peroxisome] → hydrogen peroxide [peroxisome] + trans-icos-2-enoyl-CoA [peroxisome]

30. fatty acyl-CoA transport via ABC system (C22:0) (y002226)
   ATP [cytoplasm] + H2O [cytoplasm] + docosanoyl-CoA [cytoplasm] → ADP [cytoplasm] + H+ [cytoplasm] + phosphate [cytoplasm] + docosanoyl-CoA [peroxisome]
   Genes: YALI0D04246g and YALI0A06655g
   Note: Reaction included due to orthology with S. cerevisiae gene, added by getModelFromHomology

31. acyl-CoA oxidase (docosanoyl-CoA) (arm) (arm_y002240)
   oxygen + docosanoyl-CoA → pmet_y002240  (peroxisome)
   Genes: YALI0E32835g or YALI0E06567g or YALI0D24750g or YALI0C23859g or YALI0E27654g or YALI0F10857g

32. acyl-CoA oxidase (docosanoyl-CoA) (No1) (y002240No1)
   3.2337e-05 prot_O74934 [cytoplasm] + pmet_y002240 [peroxisome] → hydrogen peroxide [peroxisome] + trans-docos-2-enoyl-CoA [peroxisome]
   Genes: YALI0E32835g

33. acyl-CoA oxidase (docosanoyl-CoA) (No2) (y002240No2)
   3.2337e-05 prot_O74936 [cytoplasm] + pmet_y002240 [peroxisome] → hydrogen peroxide [peroxisome] + trans-docos-2-enoyl-CoA [peroxisome]
   Genes: YALI0D24750g

34. acyl-CoA oxidase (docosanoyl-CoA) (No3) (y002240No3)
   3.2337e-05 prot_O74935 [cytoplasm] + pmet_y002240 [peroxisome] → hydrogen peroxide [peroxisome] + trans-docos-2-enoyl-CoA [peroxisome]

35. fatty acyl-CoA transport via ABC system (C24:0) (y002227)
   ATP [cytoplasm] + H2O [cytoplasm] + tetracosanoyl-CoA [cytoplasm] → ADP [cytoplasm] + H+ [cytoplasm] + phosphate [cytoplasm] + tetracosanoyl-CoA [peroxisome]
   Genes: YALI0D04246g and YALI0A06655g
   Note: Reaction included due to orthology with S. cerevisiae gene, added by getModelFromHomology

36. acyl-CoA oxidase (tetracosanoyl-CoA) (arm) (arm_y002241)
   oxygen + tetracosanoyl-CoA → pmet_y002241  (peroxisome)
   Genes: YALI0E32835g or YALI0E06567g or YALI0D24750g or YALI0C23859g or YALI0E27654g or YALI0F10857g

37. acyl-CoA oxidase (tetracosanoyl-CoA) (No1) (y002241No1)
   3.2337e-05 prot_O74934 [cytoplasm] + pmet_y002241 [peroxisome] → hydrogen peroxide [peroxisome] + trans-tetracos-2-enoyl-CoA [peroxisome]
   Genes: YALI0E32835g

38. acyl-CoA oxidase (tetracosanoyl-CoA) (No2) (y002241No2)
   3.2337e-05 prot_O74936 [cytoplasm] + pmet_y002241 [peroxisome] → hydrogen peroxide [peroxisome] + trans-tetracos-2-enoyl-CoA [peroxisome]
   Genes: YALI0D24750g

39. acyl-CoA oxidase (tetracosanoyl-CoA) (No3) (y002241No3)
   3.2337e-05 prot_O74935 [cytoplasm] + pmet_y002241 [peroxisome] → hydrogen peroxide [peroxisome] + trans-tetracos-2-enoyl-CoA [peroxisome]

40. fatty acyl-CoA transport via ABC system (C26:0) (y002228)
   ATP [cytoplasm] + H2O [cytoplasm] + hexacosanoyl-CoA [cytoplasm] → ADP [cytoplasm] + H+ [cytoplasm] + hexacosanoyl-CoA [peroxisome] + phosphate [cytoplasm]
   Genes: YALI0D04246g and YALI0A06655g
   Note: Reaction included due to orthology with S. cerevisiae gene, added by getModelFromHomology

41. acyl-CoA oxidase (hexacosanoyl-CoA) (No1) (y000122No1)
   hexacosanoyl-CoA [peroxisome] + oxygen [peroxisome] + 3.2337e-05 prot_O74936 [cytoplasm] → hydrogen peroxide [peroxisome] + trans-hexacos-2-enoyl-CoA [peroxisome]
   Genes: YALI0D24750g

42. acetyl-CoA C-acyltransferase (palmitoyl-CoA) (No1) (y000100No1)
   3-oxooctadecanoyl-CoA [peroxisome] + CoA [peroxisome] + 1.8769e-05 prot_Q05493 [cytoplasm] → acetyl-CoA [peroxisome] + palmitoyl-CoA [peroxisome]
   Genes: YALI0E18568g

43. carnitine O-acetyltransferase (No1) (y000253No1)
   (R)-carnitine [peroxisome] + acetyl-CoA [peroxisome] + 2.8461e-06 prot_Q6CF46 [cytoplasm] → CoA [peroxisome] + O-acetylcarnitine [peroxisome]
   Genes: YALI0B10340g

44. acetyl-CoA C-acyltransferase (tetracosanoyl-CoA) (No1) (y000101No1)
   3-oxohexacosanoyl-CoA [peroxisome] + CoA [peroxisome] + 1.8769e-05 prot_Q05493 [cytoplasm] → acetyl-CoA [peroxisome] + tetracosanoyl-CoA [peroxisome]
   Genes: YALI0E18568g

45. acetyl-CoA C-acyltransferase (myristoyl-CoA) (No1) (y000102No1)
   3-oxopalmitoyl-CoA [peroxisome] + CoA [peroxisome] + 1.8769e-05 prot_Q05493 [cytoplasm] → acetyl-CoA [peroxisome] + myristoyl-CoA [peroxisome]
   Genes: YALI0E18568g

46. acetyl-CoA C-acyltransferase (lauroyl-CoA) (No1) (y000105No1)
   3-oxotetradecanoyl-CoA [peroxisome] + CoA [peroxisome] + 1.8769e-05 prot_Q05493 [cytoplasm] → acetyl-CoA [peroxisome] + lauroyl-CoA [peroxisome]
   Genes: YALI0E18568g

47. acetyl-CoA C-acyltransferase (octanoyl-CoA) (No1) (y000106No1)
   3-oxodecanoyl-CoA [peroxisome] + CoA [peroxisome] + 1.8769e-05 prot_Q05493 [cytoplasm] → acetyl-CoA [peroxisome] + octanoyl-CoA [peroxisome]
   Genes: YALI0E18568g

48. fatty-acid--CoA ligase (octanoate) (reversible) (y000410_REV), EC 6.2.1.3
   AMP + octanoyl-CoA + diphosphate → ATP + CoA + octanoate  (peroxisome)
   Genes: YALI0E16016g
   Note: Reaction included due to orthology with S. cerevisiae gene

49. fatty-acid--CoA ligase (octanoate) (y000410), EC 6.2.1.3
   ATP + CoA + octanoate → AMP + octanoyl-CoA + diphosphate  (peroxisome)
   Genes: YALI0E16016g
   Note: Reaction included due to orthology with S. cerevisiae gene

50. acyl-CoA oxidase (octanoyl-CoA) (No1) (y002238No1)
   octanoyl-CoA [peroxisome] + oxygen [peroxisome] + 8.0051e-05 prot_O74936 [cytoplasm] → hydrogen peroxide [peroxisome] + trans-oct-2-enoyl-CoA [peroxisome]
   Genes: YALI0D24750g

51. acetyl-CoA C-acyltransferase (decanoyl-CoA) (No1) (y000107No1)
   3-oxolauroyl-CoA [peroxisome] + CoA [peroxisome] + 1.8769e-05 prot_Q05493 [cytoplasm] → acetyl-CoA [peroxisome] + decanoyl-CoA [peroxisome]
   Genes: YALI0E18568g

52. fatty-acid--CoA ligase (decanoate) (reversible) (y000399_REV), EC 6.2.1.3
   AMP + decanoyl-CoA + diphosphate → ATP + CoA + decanoate  (peroxisome)
   Genes: YALI0E16016g
   Note: Reaction included due to orthology with S. cerevisiae gene

53. fatty-acid--CoA ligase (decanoate) (y000399), EC 6.2.1.3
   ATP + CoA + decanoate → AMP + decanoyl-CoA + diphosphate  (peroxisome)
   Genes: YALI0E16016g
   Note: Reaction included due to orthology with S. cerevisiae gene

54. acyl-CoA oxidase (decanoyl-CoA) (No1) (y000120No1)
   decanoyl-CoA [peroxisome] + oxygen [peroxisome] + 0.00018155 prot_O74936 [cytoplasm] → hydrogen peroxide [peroxisome] + trans-dec-2-enoyl-CoA [peroxisome]
   Genes: YALI0D24750g

55. alanine glyoxylate aminotransferase (No1) (y000156No1)
   glyoxylate + L-alanine + 2.1204e-06 prot_Q6C5N1 → L-glycine + pyruvate  (cytoplasm)
   Genes: YALI0E16643g

56. carnitine O-acetyltransferase (No1) (y000252No1)
   (R)-carnitine + acetyl-CoA + 2.8461e-06 prot_Q6C0W4 → CoA + O-acetylcarnitine  (cytoplasm)
   Genes: YALI0F21197g

57. carnitine O-acetyltransferase (No1) (y000254No1)
   CoA [mitochondrion] + O-acetylcarnitine [mitochondrion] + 2.8461e-06 prot_Q6CF46 [cytoplasm] → (R)-carnitine [mitochondrion] + acetyl-CoA [mitochondrion]
   Genes: YALI0B10340g

58. catalase (arm) (arm_y000255)
   2 hydrogen peroxide → pmet_y000255  (cytoplasm)
   Genes: YALI0E34265g or YALI0E34749g or YALI0F30987g

59. catalase (No1) (y000255No1)
   pmet_y000255 + 3.268e-10 prot_Q6C3J7 → 2 H2O + oxygen  (cytoplasm)
   Genes: YALI0E34265g

60. catalase (No2) (y000255No2)
   pmet_y000255 + 3.268e-10 prot_Q6C3H7 → 2 H2O + oxygen  (cytoplasm)
   Genes: YALI0E34749g

61. catalase (No3) (y000255No3)
   pmet_y000255 + 3.268e-10 prot_Q6BZT7 → 2 H2O + oxygen  (cytoplasm)
   Genes: YALI0F30987g

62. catalase (arm) (arm_y000256)
   2 hydrogen peroxide → pmet_y000256  (peroxisome)
   Genes: YALI0E34265g or YALI0E34749g or YALI0F30987g

63. catalase (No1) (y000256No1)
   3.268e-10 prot_Q6C3J7 [cytoplasm] + pmet_y000256 [peroxisome] → 2 H2O [peroxisome] + oxygen [peroxisome]
   Genes: YALI0E34265g

64. catalase (No2) (y000256No2)
   3.268e-10 prot_Q6C3H7 [cytoplasm] + pmet_y000256 [peroxisome] → 2 H2O [peroxisome] + oxygen [peroxisome]
   Genes: YALI0E34749g

65. catalase (No3) (y000256No3)
   3.268e-10 prot_Q6BZT7 [cytoplasm] + pmet_y000256 [peroxisome] → 2 H2O [peroxisome] + oxygen [peroxisome]
   Genes: YALI0F30987g

66. isocitrate dehydrogenase (NADP) (No1) (y000659No1)
   isocitrate + NADP(+) + 4.7646e-06 prot_Q6C2Y4 → 2-oxoglutarate + CO2 + NADPH  (cytoplasm)
   Genes: YALI0F04095g

67. mevalonate kinase (atp) (No1) (y000735No1)
   (R)-mevalonate + ATP + 1.2684e-05 prot_Q6CEF6 → (R)-5-phosphomevalonic acid + ADP + H+  (cytoplasm)
   Genes: YALI0B16038g

68. mevalonate kinase (ctp) (No1) (y000736No1)
   (R)-mevalonate + CTP + 1.2684e-05 prot_Q6CEF6 → (R)-5-phosphomevalonic acid + CDP + H+  (cytoplasm)
   Genes: YALI0B16038g

69. mevalonate kinase (gtp) (No1) (y000737No1)
   (R)-mevalonate + GTP + 1.2684e-05 prot_Q6CEF6 → (R)-5-phosphomevalonic acid + GDP + H+  (cytoplasm)
   Genes: YALI0B16038g

70. mevalonate kinase (UTP) (No1) (y000738No1)
   (R)-mevalonate + UTP + 1.2684e-05 prot_Q6CEF6 → (R)-5-phosphomevalonic acid + H+ + UDP  (cytoplasm)
   Genes: YALI0B16038g

71. NAD diphosphatase (No1) (y000764No1)
   H2O [peroxisome] + NAD [peroxisome] + 0.11111 prot_Q6C2F8 [cytoplasm] → AMP [peroxisome] + 2 H+ [peroxisome] + NMN [peroxisome]
   Genes: YALI0F08283g

72. isocitrate dehydrogenase (No1) (y002131No1)
   isocitrate [mitochondrion] + NADP(+) [mitochondrion] + 4.7646e-06 prot_Q6C2Y4 [cytoplasm] → 2-oxoglutarate [mitochondrion] + CO2 [mitochondrion] + NADPH [mitochondrion]
   Genes: YALI0F04095g

73. acetyl-CoA C-acyltransferase (acetyl-CoA) (No1) (y002283No1)
   CoA [peroxisome] + acetoacetyl-CoA [peroxisome] + 1.8769e-05 prot_Q05493 [cytoplasm] → 2 acetyl-CoA [peroxisome]
   Genes: YALI0E18568g

74. acetyl-CoA C-acyltransferase (butanoyl-CoA) (No1) (y002284No1)
   CoA [peroxisome] + 3-oxohexanoyl-CoA [peroxisome] + 1.8769e-05 prot_Q05493 [cytoplasm] → acetyl-CoA [peroxisome] + butanoyl-CoA [peroxisome]
   Genes: YALI0E18568g

75. acyl-CoA oxidase (butanoyl-CoA) (No1) (y002236No1)
   oxygen [peroxisome] + butanoyl-CoA [peroxisome] + 3.2337e-05 prot_O74936 [cytoplasm] → hydrogen peroxide [peroxisome] + trans-but-2-enoyl-CoA [peroxisome]
   Genes: YALI0D24750g

76. acetyl-CoA C-acyltransferase (hexanoyl-CoA) (No1) (y002285No1)
   CoA [peroxisome] + 3-oxooctanoyl-CoA [peroxisome] + 1.8769e-05 prot_Q05493 [cytoplasm] → acetyl-CoA [peroxisome] + hexanoyl-CoA [peroxisome]
   Genes: YALI0E18568g

77. acyl-CoA oxidase (hexanoyl-CoA) (No1) (y002237No1)
   oxygen [peroxisome] + hexanoyl-CoA [peroxisome] + 3.2337e-05 prot_O74936 [cytoplasm] → hydrogen peroxide [peroxisome] + trans-hex-2-enoyl-CoA [peroxisome]
   Genes: YALI0D24750g

78. acetyl-CoA C-acyltransferase (stearoyl-CoA) (No1) (y002286No1)
   CoA [peroxisome] + 3-oxoicosanoyl-CoA [peroxisome] + 1.8769e-05 prot_Q05493 [cytoplasm] → acetyl-CoA [peroxisome] + stearoyl-CoA [peroxisome]
   Genes: YALI0E18568g

79. acetyl-CoA C-acyltransferase (icosanoyl-CoA) (No1) (y002287No1)
   CoA [peroxisome] + 3-oxodocosanoyl-CoA [peroxisome] + 1.8769e-05 prot_Q05493 [cytoplasm] → acetyl-CoA [peroxisome] + icosanoyl-CoA [peroxisome]
   Genes: YALI0E18568g

80. acetyl-CoA C-acyltransferase (docosanoyl-CoA) (No1) (y002288No1)
   CoA [peroxisome] + 3-oxotetracosanoyl-CoA [peroxisome] + 1.8769e-05 prot_Q05493 [cytoplasm] → acetyl-CoA [peroxisome] + docosanoyl-CoA [peroxisome]
   Genes: YALI0E18568g

81. acetyl-CoA C-acyltransferase (cis-tetradec-7-enoyl-CoA) (No1) (y002289No1)
   CoA [peroxisome] + 3-oxo-cis-hexadec-9-enoyl-CoA [peroxisome] + 1.8769e-05 prot_Q05493 [cytoplasm] → acetyl-CoA [peroxisome] + cis-tetradec-7-enoyl-CoA [peroxisome]
   Genes: YALI0E18568g

82. acyl-CoA oxidase (cis-tetradec-7-enoyl-CoA) (arm) (arm_y002243)
   oxygen + cis-tetradec-7-enoyl-CoA → pmet_y002243  (peroxisome)
   Genes: YALI0E32835g or YALI0E06567g or YALI0D24750g or YALI0C23859g or YALI0E27654g or YALI0F10857g

83. acyl-CoA oxidase (cis-tetradec-7-enoyl-CoA) (No1) (y002243No1)
   3.2337e-05 prot_O74934 [cytoplasm] + pmet_y002243 [peroxisome] → hydrogen peroxide [peroxisome] + trans-2,cis-7-tetradecadienoyl-CoA [peroxisome]
   Genes: YALI0E32835g

84. acyl-CoA oxidase (cis-tetradec-7-enoyl-CoA) (No2) (y002243No2)
   3.2337e-05 prot_O74936 [cytoplasm] + pmet_y002243 [peroxisome] → hydrogen peroxide [peroxisome] + trans-2,cis-7-tetradecadienoyl-CoA [peroxisome]
   Genes: YALI0D24750g

85. acyl-CoA oxidase (cis-tetradec-7-enoyl-CoA) (No3) (y002243No3)
   3.2337e-05 prot_O74935 [cytoplasm] + pmet_y002243 [peroxisome] → hydrogen peroxide [peroxisome] + trans-2,cis-7-tetradecadienoyl-CoA [peroxisome]

86. acetyl-CoA C-acyltransferase (cis-dodec-5-enoyl-CoA) (No1) (y002290No1)
   CoA [peroxisome] + 3-oxo-cis-tetradec-7-enoyl-CoA [peroxisome] + 1.8769e-05 prot_Q05493 [cytoplasm] → acetyl-CoA [peroxisome] + cis-dodec-5-enoyl-CoA [peroxisome]
   Genes: YALI0E18568g

87. acyl-CoA oxidase (cis-dodec-5-enoyl-CoA) (arm) (arm_y002244)
   oxygen + cis-dodec-5-enoyl-CoA → pmet_y002244  (peroxisome)
   Genes: YALI0E32835g or YALI0E06567g or YALI0D24750g or YALI0C23859g or YALI0E27654g or YALI0F10857g

88. acyl-CoA oxidase (cis-dodec-5-enoyl-CoA) (No1) (y002244No1)
   3.2337e-05 prot_O74934 [cytoplasm] + pmet_y002244 [peroxisome] → hydrogen peroxide [peroxisome] + trans-2,cis-5-dodecadienoyl-CoA [peroxisome]
   Genes: YALI0E32835g

89. acyl-CoA oxidase (cis-dodec-5-enoyl-CoA) (No2) (y002244No2)
   3.2337e-05 prot_O74936 [cytoplasm] + pmet_y002244 [peroxisome] → hydrogen peroxide [peroxisome] + trans-2,cis-5-dodecadienoyl-CoA [peroxisome]
   Genes: YALI0D24750g

90. acyl-CoA oxidase (cis-dodec-5-enoyl-CoA) (No3) (y002244No3)
   3.2337e-05 prot_O74935 [cytoplasm] + pmet_y002244 [peroxisome] → hydrogen peroxide [peroxisome] + trans-2,cis-5-dodecadienoyl-CoA [peroxisome]

91. acetyl-CoA C-acyltransferase (cis-dec-3-enoyl-CoA) (No1) (y002291No1)
   CoA [peroxisome] + 3-oxo-cis-dodec-5-enoyl-CoA [peroxisome] + 1.8769e-05 prot_Q05493 [cytoplasm] → acetyl-CoA [peroxisome] + cis-dec-3-enoyl-CoA [peroxisome]
   Genes: YALI0E18568g

92. acetyl-CoA C-acyltransferase (cis-hexadec-7-enoyl-CoA) (No1) (y002292No1)
   CoA [peroxisome] + 3-oxo-cis-octadec-9-enoyl-CoA [peroxisome] + 1.8769e-05 prot_Q05493 [cytoplasm] → acetyl-CoA [peroxisome] + cis-hexadec-7-enoyl-CoA [peroxisome]
   Genes: YALI0E18568g

93. acyl-CoA oxidase (cis-hexadec-7-enoyl-CoA) (arm) (arm_y002246)
   oxygen + cis-hexadec-7-enoyl-CoA → pmet_y002246  (peroxisome)
   Genes: YALI0E32835g or YALI0E06567g or YALI0D24750g or YALI0C23859g or YALI0E27654g or YALI0F10857g

94. acyl-CoA oxidase (cis-hexadec-7-enoyl-CoA) (No1) (y002246No1)
   3.2337e-05 prot_O74934 [cytoplasm] + pmet_y002246 [peroxisome] → hydrogen peroxide [peroxisome] + trans-2,cis-7-hexadecadienoyl-CoA [peroxisome]
   Genes: YALI0E32835g

95. acyl-CoA oxidase (cis-hexadec-7-enoyl-CoA) (No2) (y002246No2)
   3.2337e-05 prot_O74936 [cytoplasm] + pmet_y002246 [peroxisome] → hydrogen peroxide [peroxisome] + trans-2,cis-7-hexadecadienoyl-CoA [peroxisome]
   Genes: YALI0D24750g

96. acyl-CoA oxidase (cis-hexadec-7-enoyl-CoA) (No3) (y002246No3)
   3.2337e-05 prot_O74935 [cytoplasm] + pmet_y002246 [peroxisome] → hydrogen peroxide [peroxisome] + trans-2,cis-7-hexadecadienoyl-CoA [peroxisome]

97. acetyl-CoA C-acyltransferase (cis-tetradec-5-enoyl-CoA) (No1) (y002293No1)
   CoA [peroxisome] + 3-oxo-cis-hexadec-7-enoyl-CoA [peroxisome] + 1.8769e-05 prot_Q05493 [cytoplasm] → acetyl-CoA [peroxisome] + cis-tetradec-5-enoyl-CoA [peroxisome]
   Genes: YALI0E18568g

98. acyl-CoA oxidase (cis-tetradec-5-enoyl-CoA) (arm) (arm_y002247)
   oxygen + cis-tetradec-5-enoyl-CoA → pmet_y002247  (peroxisome)
   Genes: YALI0E32835g or YALI0E06567g or YALI0D24750g or YALI0C23859g or YALI0E27654g or YALI0F10857g

99. acyl-CoA oxidase (cis-tetradec-5-enoyl-CoA) (No1) (y002247No1)
   3.2337e-05 prot_O74934 [cytoplasm] + pmet_y002247 [peroxisome] → hydrogen peroxide [peroxisome] + trans-2,cis-5-tetradecadienoyl-CoA [peroxisome]
   Genes: YALI0E32835g

100. acyl-CoA oxidase (cis-tetradec-5-enoyl-CoA) (No2) (y002247No2)
   3.2337e-05 prot_O74936 [cytoplasm] + pmet_y002247 [peroxisome] → hydrogen peroxide [peroxisome] + trans-2,cis-5-tetradecadienoyl-CoA [peroxisome]
   Genes: YALI0D24750g

101. acyl-CoA oxidase (cis-tetradec-5-enoyl-CoA) (No3) (y002247No3)
   3.2337e-05 prot_O74935 [cytoplasm] + pmet_y002247 [peroxisome] → hydrogen peroxide [peroxisome] + trans-2,cis-5-tetradecadienoyl-CoA [peroxisome]

102. acetyl-CoA C-acyltransferase (cis-dodec-3-enoyl-CoA) (No1) (y002294No1)
   CoA [peroxisome] + 3-oxo-cis-tetradec-5-enoyl-CoA [peroxisome] + 1.8769e-05 prot_Q05493 [cytoplasm] → acetyl-CoA [peroxisome] + cis-dodec-3-enoyl-CoA [peroxisome]
   Genes: YALI0E18568g

103. 2,4-dienoyl-CoA reductase (trans-2,trans-4-dodecadienoyl-CoA) (arm) (arm_y002303)
   H+ + NADPH + trans-2,trans-4-dodecadienoyl-CoA → pmet_y002303  (peroxisome)
   Genes: YALI0C03003g or YALI0D01694g or YALI0E14322g

104. 2,4-dienoyl-CoA reductase (trans-2,trans-4-dodecadienoyl-CoA) (No1) (y002303No1)
   pmet_y002303 [peroxisome] + 2.924e-05 prot_Q6CD80 [cytoplasm] → NADP(+) [peroxisome] + trans-dodec-3-enoyl-CoA [peroxisome]
   Genes: YALI0C03003g

105. isocitrate dehydrogenase (NADP+), peroxisomal (No1) (y000661No1)
   isocitrate [peroxisome] + NADP(+) [peroxisome] + 4.7646e-06 prot_Q6C2Y4 [cytoplasm] → 2-oxoglutarate [peroxisome] + CO2 [peroxisome] + NADPH [peroxisome]
   Genes: YALI0F04095g

106. 2,4-dienoyl-CoA reductase (trans-2,trans-4-dodecadienoyl-CoA) (No2) (y002303No2)
   pmet_y002303 [peroxisome] + 2.924e-05 prot_Q6CAL6 [cytoplasm] → NADP(+) [peroxisome] + trans-dodec-3-enoyl-CoA [peroxisome]
   Genes: YALI0D01694g

107. 2,4-dienoyl-CoA reductase (trans-2,trans-4-dodecadienoyl-CoA) (No3) (y002303No3)
   pmet_y002303 [peroxisome] + 2.924e-05 prot_Q6C5X5 [cytoplasm] → NADP(+) [peroxisome] + trans-dodec-3-enoyl-CoA [peroxisome]
   Genes: YALI0E14322g

108. 2,4-dienoyl-CoA reductase (trans-2,trans-4-tetradecadienoyl-CoA) (arm) (arm_y002304)
   H+ + NADPH + trans-2,trans-4-tetradecadienoyl-CoA → pmet_y002304  (peroxisome)
   Genes: YALI0C03003g or YALI0D01694g or YALI0E14322g

109. 2,4-dienoyl-CoA reductase (trans-2,trans-4-tetradecadienoyl-CoA) (No1) (y002304No1)
   2.924e-05 prot_Q6CD80 [cytoplasm] + pmet_y002304 [peroxisome] → NADP(+) [peroxisome] + trans-tetradec-3-enoyl-CoA [peroxisome]
   Genes: YALI0C03003g

110. 2,4-dienoyl-CoA reductase (trans-2,trans-4-tetradecadienoyl-CoA) (No2) (y002304No2)
   2.924e-05 prot_Q6CAL6 [cytoplasm] + pmet_y002304 [peroxisome] → NADP(+) [peroxisome] + trans-tetradec-3-enoyl-CoA [peroxisome]
   Genes: YALI0D01694g

111. 2,4-dienoyl-CoA reductase (trans-2,trans-4-tetradecadienoyl-CoA) (No3) (y002304No3)
   2.924e-05 prot_Q6C5X5 [cytoplasm] + pmet_y002304 [peroxisome] → NADP(+) [peroxisome] + trans-tetradec-3-enoyl-CoA [peroxisome]
   Genes: YALI0E14322g

112. fatty-acid--CoA ligase (dodecanoate), ER membrane (No1) (y002194No1)
   CoA [endoplasmic reticulum membrane] + ATP [endoplasmic reticulum membrane] + laurate [endoplasmic reticulum membrane] + 0.0095785 prot_Q6C8Q3 [cytoplasm] → lauroyl-CoA [endoplasmic reticulum membrane] + AMP [endoplasmic reticulum membrane] + diphosphate [endoplasmic reticulum membrane]
   Genes: YALI0D17864g

113. fatty-acid--CoA ligase (dodecanoate), ER membrane (reversible) (No1) (y002194_REVNo1)
   lauroyl-CoA [endoplasmic reticulum membrane] + AMP [endoplasmic reticulum membrane] + diphosphate [endoplasmic reticulum membrane] + 1.8372e-05 prot_Q6C8Q3 [cytoplasm] → CoA [endoplasmic reticulum membrane] + ATP [endoplasmic reticulum membrane] + laurate [endoplasmic reticulum membrane]
   Genes: YALI0D17864g

114. fatty-acid--CoA ligase (tetradecanoate), ER membrane (No1) (y002195No1)
   CoA [endoplasmic reticulum membrane] + ATP [endoplasmic reticulum membrane] + myristate [endoplasmic reticulum membrane] + 0.0095785 prot_Q6C8Q3 [cytoplasm] → myristoyl-CoA [endoplasmic reticulum membrane] + AMP [endoplasmic reticulum membrane] + diphosphate [endoplasmic reticulum membrane]
   Genes: YALI0D17864g

115. fatty-acid--CoA ligase (tetradecanoate), ER membrane (reversible) (No1) (y002195_REVNo1)
   myristoyl-CoA [endoplasmic reticulum membrane] + AMP [endoplasmic reticulum membrane] + diphosphate [endoplasmic reticulum membrane] + 1.8372e-05 prot_Q6C8Q3 [cytoplasm] → CoA [endoplasmic reticulum membrane] + ATP [endoplasmic reticulum membrane] + myristate [endoplasmic reticulum membrane]
   Genes: YALI0D17864g

116. fatty-acid--CoA ligase (hexadecanoate), ER membrane (No1) (y002196No1)
   CoA [endoplasmic reticulum membrane] + ATP [endoplasmic reticulum membrane] + palmitate [endoplasmic reticulum membrane] + 0.0095785 prot_Q6C8Q3 [cytoplasm] → palmitoyl-CoA [endoplasmic reticulum membrane] + AMP [endoplasmic reticulum membrane] + diphosphate [endoplasmic reticulum membrane]
   Genes: YALI0D17864g

117. fatty-acid--CoA ligase (hexadecanoate), ER membrane (reversible) (No1) (y002196_REVNo1)
   palmitoyl-CoA [endoplasmic reticulum membrane] + AMP [endoplasmic reticulum membrane] + diphosphate [endoplasmic reticulum membrane] + 1.8372e-05 prot_Q6C8Q3 [cytoplasm] → CoA [endoplasmic reticulum membrane] + ATP [endoplasmic reticulum membrane] + palmitate [endoplasmic reticulum membrane]
   Genes: YALI0D17864g

118. fatty-acid--CoA ligase (hexadecenoate), ER membrane (No1) (y002197No1)
   CoA [endoplasmic reticulum membrane] + ATP [endoplasmic reticulum membrane] + palmitoleate [endoplasmic reticulum membrane] + 0.0095785 prot_Q6C8Q3 [cytoplasm] → palmitoleoyl-CoA [endoplasmic reticulum membrane] + AMP [endoplasmic reticulum membrane] + diphosphate [endoplasmic reticulum membrane]
   Genes: YALI0D17864g

119. fatty-acid--CoA ligase (hexadecenoate), ER membrane (reversible) (No1) (y002197_REVNo1)
   palmitoleoyl-CoA [endoplasmic reticulum membrane] + AMP [endoplasmic reticulum membrane] + diphosphate [endoplasmic reticulum membrane] + 1.8372e-05 prot_Q6C8Q3 [cytoplasm] → CoA [endoplasmic reticulum membrane] + ATP [endoplasmic reticulum membrane] + palmitoleate [endoplasmic reticulum membrane]
   Genes: YALI0D17864g

120. fatty-acid--CoA ligase (octadecanoate), ER membrane (No1) (y002198No1)
   CoA [endoplasmic reticulum membrane] + ATP [endoplasmic reticulum membrane] + stearate [endoplasmic reticulum membrane] + 0.0095785 prot_Q6C8Q3 [cytoplasm] → stearoyl-CoA [endoplasmic reticulum membrane] + AMP [endoplasmic reticulum membrane] + diphosphate [endoplasmic reticulum membrane]
   Genes: YALI0D17864g

121. fatty-acid--CoA ligase (octadecanoate), ER membrane (reversible) (No1) (y002198_REVNo1)
   stearoyl-CoA [endoplasmic reticulum membrane] + AMP [endoplasmic reticulum membrane] + diphosphate [endoplasmic reticulum membrane] + 1.8372e-05 prot_Q6C8Q3 [cytoplasm] → CoA [endoplasmic reticulum membrane] + ATP [endoplasmic reticulum membrane] + stearate [endoplasmic reticulum membrane]
   Genes: YALI0D17864g

122. fatty-acid--CoA ligase (octadecenoate), ER membrane (No1) (y002199No1)
   CoA [endoplasmic reticulum membrane] + ATP [endoplasmic reticulum membrane] + oleate [endoplasmic reticulum membrane] + 0.0095785 prot_Q6C8Q3 [cytoplasm] → oleoyl-CoA [endoplasmic reticulum membrane] + AMP [endoplasmic reticulum membrane] + diphosphate [endoplasmic reticulum membrane]
   Genes: YALI0D17864g

123. fatty-acid--CoA ligase (octadecenoate), ER membrane (reversible) (No1) (y002199_REVNo1)
   oleoyl-CoA [endoplasmic reticulum membrane] + AMP [endoplasmic reticulum membrane] + diphosphate [endoplasmic reticulum membrane] + 1.8372e-05 prot_Q6C8Q3 [cytoplasm] → CoA [endoplasmic reticulum membrane] + ATP [endoplasmic reticulum membrane] + oleate [endoplasmic reticulum membrane]
   Genes: YALI0D17864g

124. fatty-acid--CoA ligase (dodecanoate), lipid particle (No1) (y002200No1)
   CoA [lipid particle] + ATP [lipid particle] + laurate [lipid particle] + 0.0095785 prot_Q6C8Q3 [cytoplasm] → diphosphate [lipid particle] + AMP [lipid particle] + lauroyl-CoA [lipid particle]
   Genes: YALI0D17864g

125. fatty-acid--CoA ligase (dodecanoate), lipid particle (reversible) (No1) (y002200_REVNo1)
   diphosphate [lipid particle] + AMP [lipid particle] + lauroyl-CoA [lipid particle] + 1.8372e-05 prot_Q6C8Q3 [cytoplasm] → CoA [lipid particle] + ATP [lipid particle] + laurate [lipid particle]
   Genes: YALI0D17864g

126. fatty-acid--CoA ligase (tetradecanoate), lipid particle (No1) (y002201No1)
   CoA [lipid particle] + ATP [lipid particle] + myristate [lipid particle] + 0.0095785 prot_Q6C8Q3 [cytoplasm] → diphosphate [lipid particle] + AMP [lipid particle] + myristoyl-CoA [lipid particle]
   Genes: YALI0D17864g

127. fatty-acid--CoA ligase (tetradecanoate), lipid particle (reversible) (No1) (y002201_REVNo1)
   diphosphate [lipid particle] + AMP [lipid particle] + myristoyl-CoA [lipid particle] + 1.8372e-05 prot_Q6C8Q3 [cytoplasm] → CoA [lipid particle] + ATP [lipid particle] + myristate [lipid particle]
   Genes: YALI0D17864g

128. fatty-acid--CoA ligase (hexadecanoate), lipid particle (No1) (y002202No1)
   CoA [lipid particle] + ATP [lipid particle] + palmitate [lipid particle] + 0.0095785 prot_Q6C8Q3 [cytoplasm] → diphosphate [lipid particle] + AMP [lipid particle] + palmitoyl-CoA [lipid particle]
   Genes: YALI0D17864g

129. fatty-acid--CoA ligase (hexadecanoate), lipid particle (reversible) (No1) (y002202_REVNo1)
   diphosphate [lipid particle] + AMP [lipid particle] + palmitoyl-CoA [lipid particle] + 1.8372e-05 prot_Q6C8Q3 [cytoplasm] → CoA [lipid particle] + ATP [lipid particle] + palmitate [lipid particle]
   Genes: YALI0D17864g

130. fatty-acid--CoA ligase (hexadecenoate), lipid particle (No1) (y002203No1)
   CoA [lipid particle] + ATP [lipid particle] + palmitoleate [lipid particle] + 0.0095785 prot_Q6C8Q3 [cytoplasm] → diphosphate [lipid particle] + AMP [lipid particle] + palmitoleoyl-CoA [lipid particle]
   Genes: YALI0D17864g

131. fatty-acid--CoA ligase (hexadecenoate), lipid particle (reversible) (No1) (y002203_REVNo1)
   diphosphate [lipid particle] + AMP [lipid particle] + palmitoleoyl-CoA [lipid particle] + 1.8372e-05 prot_Q6C8Q3 [cytoplasm] → CoA [lipid particle] + ATP [lipid particle] + palmitoleate [lipid particle]
   Genes: YALI0D17864g

132. fatty-acid--CoA ligase (octadecanoate), lipid particle (No1) (y002204No1)
   CoA [lipid particle] + ATP [lipid particle] + stearate [lipid particle] + 0.0095785 prot_Q6C8Q3 [cytoplasm] → diphosphate [lipid particle] + AMP [lipid particle] + stearoyl-CoA [lipid particle]
   Genes: YALI0D17864g

133. fatty-acid--CoA ligase (octadecanoate), lipid particle (reversible) (No1) (y002204_REVNo1)
   diphosphate [lipid particle] + AMP [lipid particle] + stearoyl-CoA [lipid particle] + 1.8372e-05 prot_Q6C8Q3 [cytoplasm] → CoA [lipid particle] + ATP [lipid particle] + stearate [lipid particle]
   Genes: YALI0D17864g

134. fatty-acid--CoA ligase (octadecenoate), lipid particle (No1) (y002205No1)
   CoA [lipid particle] + ATP [lipid particle] + oleate [lipid particle] + 0.0095785 prot_Q6C8Q3 [cytoplasm] → diphosphate [lipid particle] + AMP [lipid particle] + oleoyl-CoA [lipid particle]
   Genes: YALI0D17864g

135. fatty-acid--CoA ligase (octadecenoate), lipid particle (reversible) (No1) (y002205_REVNo1)
   diphosphate [lipid particle] + AMP [lipid particle] + oleoyl-CoA [lipid particle] + 1.8372e-05 prot_Q6C8Q3 [cytoplasm] → CoA [lipid particle] + ATP [lipid particle] + oleate [lipid particle]
   Genes: YALI0D17864g

136. fatty-acid--CoA ligase (arachidate), cell envelope (No1) (y002209No1)
   ATP [cell envelope] + CoA [cell envelope] + arachidate [cell envelope] + 0.0095785 prot_Q6C8Q3 [cytoplasm] → AMP [cell envelope] + diphosphate [cell envelope] + icosanoyl-CoA [cell envelope]
   Genes: YALI0D17864g

137. fatty-acid--CoA ligase (arachidate), cell envelope (reversible) (No1) (y002209_REVNo1)
   AMP [cell envelope] + diphosphate [cell envelope] + icosanoyl-CoA [cell envelope] + 1.8372e-05 prot_Q6C8Q3 [cytoplasm] → ATP [cell envelope] + CoA [cell envelope] + arachidate [cell envelope]
   Genes: YALI0D17864g

138. fatty-acid--CoA ligase (behenate), cell envelope (No1) (y002210No1)
   ATP [cell envelope] + CoA [cell envelope] + behenate [cell envelope] + 0.0095785 prot_Q6C8Q3 [cytoplasm] → AMP [cell envelope] + diphosphate [cell envelope] + docosanoyl-CoA [cell envelope]
   Genes: YALI0D17864g

139. fatty-acid--CoA ligase (behenate), cell envelope (reversible) (No1) (y002210_REVNo1)
   AMP [cell envelope] + diphosphate [cell envelope] + docosanoyl-CoA [cell envelope] + 1.8372e-05 prot_Q6C8Q3 [cytoplasm] → ATP [cell envelope] + CoA [cell envelope] + behenate [cell envelope]
   Genes: YALI0D17864g

140. fatty-acid--CoA ligase (lignoceric acid), cell envelope (No1) (y002211No1)
   ATP [cell envelope] + CoA [cell envelope] + lignoceric acid [cell envelope] + 0.0095785 prot_Q6C8Q3 [cytoplasm] → AMP [cell envelope] + diphosphate [cell envelope] + tetracosanoyl-CoA [cell envelope]
   Genes: YALI0D17864g

141. fatty-acid--CoA ligase (lignoceric acid), cell envelope (reversible) (No1) (y002211_REVNo1)
   AMP [cell envelope] + diphosphate [cell envelope] + tetracosanoyl-CoA [cell envelope] + 1.8372e-05 prot_Q6C8Q3 [cytoplasm] → ATP [cell envelope] + CoA [cell envelope] + lignoceric acid [cell envelope]
   Genes: YALI0D17864g

142. fatty-acid--CoA ligase (cerotic acid), cell envelope (No1) (y002212No1)
   ATP [cell envelope] + CoA [cell envelope] + cerotic acid [cell envelope] + 0.0095785 prot_Q6C8Q3 [cytoplasm] → AMP [cell envelope] + diphosphate [cell envelope] + hexacosanoyl-CoA [cell envelope]
   Genes: YALI0D17864g

143. fatty-acid--CoA ligase (cerotic acid), cell envelope (reversible) (No1) (y002212_REVNo1)
   AMP [cell envelope] + diphosphate [cell envelope] + hexacosanoyl-CoA [cell envelope] + 1.8372e-05 prot_Q6C8Q3 [cytoplasm] → ATP [cell envelope] + CoA [cell envelope] + cerotic acid [cell envelope]
   Genes: YALI0D17864g